Spermidine biosynthesis in Archaeoglobus veneficus SNP6

Class: Amine and polyamine biosynthesis. Proteins placed by automatic annotation (unreviewed entries).

Sub-pathway: spermidine from putrescine
Step 1 of 1: spermidine synthase (EC 2.5.1.16). Genes: speE (Arcve_1201, F2KML1)
  S-adenosyl 3-(methylsulfanyl)propylamine + putrescine = S-methyl-5'-thioadenosine + spermidine + H(+) [RHEA:12721]
